1,6-anhydro-N-acetylmuramate degradation in Tolypothrix tenuis PCC 7101

Class: Amino-sugar metabolism. Proteins placed by automatic annotation (unreviewed entries).

Member: anhydro-N-acetylmuramic acid kinase (EC 2.7.1.170). Genes: anmK (NIES37_59240, A0A1Z4N885)
  1,6-anhydro-N-acetyl-beta-muramate + ATP + H2O = N-acetyl-D-muramate 6-phosphate + ADP + H(+) [RHEA:24952]
